Organism: Sorghum bicolor
Source: MapMan bin assignment (PLAZA 5.0)

Genes assigned to this bin (1):
- LOC8068388 (arginine decarboxylase 1)

MapMan bin: Polyamine metabolism > putrescine biosynthesis > plastidial/nuclear pathway > arginine decarboxylase
Identifier: 8.1.1.1
Parent bin: Polyamine metabolism > putrescine biosynthesis > plastidial/nuclear pathway
